Organism: Pseudomonas viridiflava ICMP 13104. Proteins placed by automatic annotation (unreviewed entries).

Sub-pathway: N(2)-acetyl-L-ornithine from L-glutamate
Step 1 of 4: amino-acid N-acetyltransferase (EC 2.3.1.1). Genes: argA (AO067_02750, A0A0W0H129)
  L-glutamate + acetyl-CoA = N-acetyl-L-glutamate + CoA + H(+) [RHEA:24292]
Step 1 of 4: amino-acid N-acetyltransferase (EC 2.3.1.1); glutamate N-acetyltransferase (EC 2.3.1.35). Genes: argJ (AO067_15385, A0A0W0HCK5)
  L-glutamate + acetyl-CoA = N-acetyl-L-glutamate + CoA + H(+) [RHEA:24292]
  N(2)-acetyl-L-ornithine + L-glutamate = N-acetyl-L-glutamate + L-ornithine [RHEA:15349]
Step 2 of 4: acetylglutamate kinase (EC 2.7.2.8). Genes: argB (AO067_03745, A0A0W0IDG9)
  N-acetyl-L-glutamate + ATP = N-acetyl-L-glutamyl 5-phosphate + ADP [RHEA:14629]
Step 3 of 4: N-acetyl-gamma-glutamyl-phosphate reductase (EC 1.2.1.38). Genes: argC (AO067_02025, A0A0W0IAH6)
  N-acetyl-L-glutamate 5-semialdehyde + phosphate + NADP(+) = N-acetyl-L-glutamyl 5-phosphate + NADPH + H(+) [RHEA:21588]
Step 4 of 4: acetylornithine transaminase (EC 2.6.1.11). Genes: argD (AO067_09090, A0A0W0HQR3), argD (AO067_13335, A0A0W0I9C5)
  N(2)-acetyl-L-ornithine + 2-oxoglutarate = N-acetyl-L-glutamate 5-semialdehyde + L-glutamate [RHEA:18049]

Sub-pathway: carbamoyl phosphate from bicarbonate
Step 1 of 1: carbamoyl-phosphate synthase (glutamine-hydrolyzing) (EC 6.3.5.5). Genes: carA (AO067_14870, A0A0W0H2R4)
  hydrogencarbonate + L-glutamine + 2 ATP + H2O = carbamoyl phosphate + L-glutamate + 2 ADP + phosphate + 2 H(+) [RHEA:18633]
  L-glutamine + H2O = L-glutamate + NH4(+) [RHEA:15889]
Step 1 of 1: carbamoyl-phosphate synthase (glutamine-hydrolyzing) (EC 6.3.5.5); carbamoyl-phosphate synthase (ammonia) (EC 6.3.4.16). Genes: carB (AO067_14875, A0A0W0H2T4)
  hydrogencarbonate + L-glutamine + 2 ATP + H2O = carbamoyl phosphate + L-glutamate + 2 ADP + phosphate + 2 H(+) [RHEA:18633]
  hydrogencarbonate + NH4(+) + 2 ATP = carbamoyl phosphate + 2 ADP + phosphate + 2 H(+) [RHEA:18029]

Sub-pathway: L-arginine from L-ornithine and carbamoyl phosphate
Step 3 of 3: argininosuccinate lyase (EC 4.3.2.1). Genes: argH (AO067_03940, A0A0W0I9T9)
  2-(N(omega)-L-arginino)succinate = fumarate + L-arginine [RHEA:24020]

Pathway: L-arginine biosynthesis (amino-acid biosynthesis) in Pseudomonas viridiflava ICMP 13104.
